EMBL GEMs Chishuiella changwenlii DSM 27989: Riboflavin metabolism
Organism: Chishuiella changwenlii DSM 27989
3 reactions and 3 genes.
The model file names no subsystems; reactions are grouped by the subsystem or pathway that their identifiers have in BiGG, VMH, KEGG or MetaCyc, so a group may be only a fragment of its pathway.

reaction | equation | compartment | EC | gene rule | PMID
ACP1 FMN | FMN + H2O => Phosphate + Riboflavin | cytosol | 3.1.3.2 | WP_072930695.1 | -
GTP cyclohydrolase II | GTP + 3 H2O => Formate + 2 H+ + Diphosphate + 2 5 Diamino 6 hydroxy 4 5 phosphoribosylamino pyrimidine | cytosol | - | WP_072930831.1 | -
Diaminohydroxyphosphoribosylaminopyrimidine deaminase | H+ + H2O + 2 5 Diamino 6 hydroxy 4 5 phosphoribosylamino pyrimidine => 5-Amino-6-(5'-phosphoribosylamino)uracil + Ammonium | cytosol | - | WP_072933083.1 | -

Genes: WP_072930695.1, WP_072933083.1, WP_072930831.1